Organism: Rickettsia amblyommatis str. Ac/Pa. Proteins placed by automatic annotation (unreviewed entries).

Sub-pathway: CDP-diacylglycerol from sn-glycerol 3-phosphate
Step 3 of 3: phosphatidate cytidylyltransferase (EC 2.7.7.41). Genes: APHACPA_1101 (A0A0F3N2X7)
  a 1,2-diacyl-sn-glycero-3-phosphate + CTP + H(+) = a CDP-1,2-diacyl-sn-glycerol + diphosphate [RHEA:16229]

Pathway: CDP-diacylglycerol biosynthesis (phospholipid metabolism) in Rickettsia amblyommatis str. Ac/Pa.
